Organism: Ectothiorhodospira haloalkaliphila. Proteins placed by automatic annotation (unreviewed entries).

Sub-pathway: (S)-dihydroorotate from bicarbonate
Step 1 of 3: carbamoyl-phosphate synthase (glutamine-hydrolyzing) (EC 6.3.5.5); glutaminase (EC 3.5.1.2). Genes: carA (M911_04470, W8KSK4)
  hydrogencarbonate + L-glutamine + 2 ATP + H2O = carbamoyl phosphate + L-glutamate + 2 ADP + phosphate + 2 H(+) [RHEA:18633]
  L-glutamine + H2O = L-glutamate + NH4(+) [RHEA:15889]
Step 1 of 3: carbamoyl-phosphate synthase (glutamine-hydrolyzing) (EC 6.3.5.5); carbamoyl-phosphate synthase (ammonia) (EC 6.3.4.16). Genes: carB (M911_04475, W8KNG6)
  hydrogencarbonate + L-glutamine + 2 ATP + H2O = carbamoyl phosphate + L-glutamate + 2 ADP + phosphate + 2 H(+) [RHEA:18633]
  hydrogencarbonate + NH4(+) + 2 ATP = carbamoyl phosphate + 2 ADP + phosphate + 2 H(+) [RHEA:18029]
Step 2 of 3: aspartate carbamoyltransferase (EC 2.1.3.2). Genes: pyrB (M911_15040, W8L8T7)
  carbamoyl phosphate + L-aspartate = N-carbamoyl-L-aspartate + phosphate + H(+) [RHEA:20013]
Step 3 of 3: dihydroorotase (EC 3.5.2.3). Genes: pyrC (M911_12510, W8KW95)
  (S)-dihydroorotate + H2O = N-carbamoyl-L-aspartate + H(+) [RHEA:24296]

Sub-pathway: UMP from orotate
Step 1 of 2: orotate phosphoribosyltransferase (EC 2.4.2.10). Genes: pyrE (M911_00640, W8KFJ4)
  orotidine 5'-phosphate + diphosphate = orotate + 5-phospho-alpha-D-ribose 1-diphosphate [RHEA:10380]
Step 2 of 2: orotidine-5'-phosphate decarboxylase (EC 4.1.1.23). Genes: pyrF (M911_08355, W8L5N4)
  orotidine 5'-phosphate + H(+) = UMP + CO2 [RHEA:11596]

Not placed at a step:
Member. Genes: pyrD (M911_16645, W8KMU1)
  (S)-dihydroorotate + A = orotate + AH2 [RHEA:18073]

Pathway: UMP biosynthesis via de novo pathway (pyrimidine metabolism) in Ectothiorhodospira haloalkaliphila.
